7,8-dihydroneopterin triphosphate biosynthesis in Candidatus Thiodiazotropha endoloripes

Class: Cofactor biosynthesis. Proteins placed by automatic annotation (unreviewed entries).

Sub-pathway: 7,8-dihydroneopterin triphosphate from GTP
Step 1 of 1: GTP cyclohydrolase I (EC 3.5.4.16). Genes: folE (A3196_05965, A0A1E2UNN9), folE2 (A3196_11440, A0A1E2URG1)
  GTP + H2O = 7,8-dihydroneopterin 3'-triphosphate + formate + H(+) [RHEA:17473]
